A KEGG organism pathway
Organism: Qiania dongpingensis (Prokaryotes > Bacteria > Clostridia > Qiania)
The steps and any description are KEGG's general ones. This genome's genes are matched to them by orthology.

## Genes
- H9Q78_01280: 5-formyltetrahydrofolate cyclo-ligase [K01934; EC 6.3.3.2]
- H9Q78_14105: dihydrofolate reductase [K00287; EC 1.5.1.3]
- H9Q78_11545: serine hydroxymethyltransferase [K00600; EC 2.1.2.1]
- H9Q78_14365: serine hydroxymethyltransferase [K00600; EC 2.1.2.1]
- thyA (H9Q78_14100): thymidylate synthase [K00560; EC 2.1.1.45]

The pathway described above: Folate transport and metabolism - Qiania dongpingensis
KEGG pathway qdo04981
Class: Organismal Systems > Digestive system
